Clusters of the STRING functional association network
Organism: Pseudomonas parafulva
Each line gives the genes, then the name.

AIZ34651.1, AIZ34916.1, betA, betB, betI -> Glycine betaine biosynthetic process, and Oxidation
AIZ34804.1, AIZ34807.1, AIZ35464.1, AIZ35465.1, AIZ35493.1, AIZ35494.1 -> Mixed, incl. MatE, and Export across plasma membrane
AIZ31637.1, AIZ31638.1, AIZ31701.1, AIZ31720.1, AIZ31966.1, AIZ32026.1, AIZ32168.1, AIZ32366.1, AIZ33114.1, AIZ33231.1, AIZ33287.1, AIZ33360.1, AIZ33361.1, AIZ33379.1, AIZ33380.1, AIZ33381.1, AIZ33510.1, AIZ33625.1, AIZ33632.1, AIZ33664.1, AIZ33665.1, AIZ33666.1, AIZ33667.1, AIZ33744.1, AIZ33856.1, AIZ33979.1, AIZ33999.1, AIZ34000.1, AIZ34001.1, AIZ35637.1, AIZ34002.1, AIZ34003.1, AIZ34004.1, algL, AIZ34006.1, AIZ34007.1, AIZ34008.1, AIZ34035.1, AIZ34111.1, AIZ34303.1, AIZ34646.1, AIZ34697.1, AIZ34736.1, AIZ34737.1, AIZ34781.1, AIZ34782.1, AIZ34874.1, AIZ34997.1, AIZ35085.1, AIZ35297.1, AIZ35347.1, AIZ35356.1, AIZ35357.1 -> Mixed, incl. Alginic acid metabolic process, and Outer membrane porin, OprD family
AIZ31701.1, AIZ31720.1, AIZ31966.1, AIZ32026.1, AIZ32168.1, AIZ32366.1, AIZ33114.1, AIZ33231.1, AIZ33287.1, AIZ33360.1, AIZ33361.1, AIZ33379.1, AIZ33380.1, AIZ33381.1, AIZ33510.1, AIZ33625.1, AIZ33632.1, AIZ33744.1, AIZ33856.1, AIZ33979.1, AIZ33999.1, AIZ34000.1, AIZ34001.1, AIZ35637.1, AIZ34002.1, AIZ34003.1, AIZ34004.1, algL, AIZ34006.1, AIZ34007.1, AIZ34008.1, AIZ34035.1, AIZ34111.1, AIZ34303.1, AIZ34646.1, AIZ34697.1, AIZ34736.1, AIZ34737.1, AIZ34781.1, AIZ34782.1, AIZ34874.1, AIZ34997.1, AIZ35085.1, AIZ35297.1, AIZ35347.1, AIZ35356.1, AIZ35357.1 -> Mixed, incl. Alginic acid metabolic process, and Sel1-like repeats.
AIZ31720.1, AIZ31966.1, AIZ32026.1, AIZ32168.1, AIZ32366.1, AIZ33114.1, AIZ33231.1, AIZ33287.1, AIZ33360.1, AIZ33361.1, AIZ33379.1, AIZ33380.1, AIZ33381.1, AIZ33510.1, AIZ33625.1, AIZ33632.1, AIZ33744.1, AIZ33856.1, AIZ33979.1, AIZ34035.1, AIZ34111.1, AIZ34646.1, AIZ34697.1, AIZ34736.1, AIZ34737.1, AIZ34781.1, AIZ34782.1, AIZ34874.1, AIZ34997.1, AIZ35297.1, AIZ35347.1, AIZ35356.1, AIZ35357.1 -> Mostly uncharacterized, incl. Outer membrane porin, OprD family, and SOS response
AIZ32026.1, AIZ32168.1, AIZ33287.1, AIZ33360.1, AIZ33361.1, AIZ33379.1, AIZ33380.1, AIZ33381.1, AIZ33632.1, AIZ33979.1, AIZ34035.1, AIZ34111.1, AIZ34697.1, AIZ34781.1, AIZ34874.1, AIZ34997.1, AIZ35297.1 -> Mostly uncharacterized, incl. SMI1 / KNR4 family (SUKH-1), and ubiE/COQ5 methyltransferase family
AIZ32026.1, AIZ32168.1, AIZ33287.1, AIZ33379.1, AIZ33979.1, AIZ34035.1 -> Mixed, incl. Negative regulation of cell division, and Response to radiation
AIZ33360.1, AIZ33361.1, AIZ34111.1, AIZ34697.1, AIZ34781.1, AIZ34874.1, AIZ35297.1 -> Mixed, incl. ubiE/COQ5 methyltransferase family, and Protein serine/threonine phosphatase activity
AIZ31966.1, AIZ32366.1, AIZ33114.1, AIZ33231.1, AIZ33510.1, AIZ33625.1, AIZ33856.1, AIZ34646.1, AIZ34736.1, AIZ34737.1, AIZ34782.1, AIZ35347.1, AIZ35356.1, AIZ35357.1 -> Mixed, incl. Outer membrane porin, OprD family, and NAD catabolic process
AIZ31966.1, AIZ32366.1, AIZ33114.1, AIZ33510.1, AIZ33625.1, AIZ33856.1, AIZ35357.1 -> Mixed, incl. Uncharacterized protein conserved in bacteria (DUF2059), and Positive regulation of single-species biofilm formation on inanimate substrate
AIZ33999.1, AIZ34000.1, AIZ34001.1, AIZ35637.1, AIZ34002.1, AIZ34003.1, AIZ34004.1, algL, AIZ34006.1, AIZ34007.1 -> Alginic acid metabolic process
AIZ35637.1, AIZ34002.1, AIZ34003.1, AIZ34004.1, algL -> Alginic acid metabolic process
AIZ31767.1, AIZ31971.1, AIZ32009.1, AIZ32978.1, AIZ33359.1, AIZ33806.1, AIZ33871.1, AIZ33872.1, AIZ33873.1, AIZ33875.1, AIZ33945.1, AIZ34108.1, AIZ34732.1, AIZ35467.1 -> Mixed, incl. Lipoprotein, and Alkaline phosphatase activity
AIZ32009.1, AIZ33871.1, AIZ33872.1, AIZ33873.1, AIZ33875.1, AIZ33945.1, AIZ35467.1 -> Mixed, incl. Lysyltransferase activity, and Glycosyltransferase Family 4
rlmE, pnp, AIZ31777.1, rnd, AIZ32082.1, AIZ32131.1, rne, AIZ32640.1, map, AIZ33992.1, AIZ34251.1, AIZ34264.1, rho, AIZ34906.1, rph, AIZ35287.1, rnr -> Mixed, incl. ATP-dependent activity, acting on RNA, and Exoribonuclease activity, producing 5-phosphomonoesters
AIZ31767.1, AIZ31971.1, AIZ32978.1, AIZ33806.1, AIZ34108.1, AIZ34732.1 -> Mixed, incl. Glycine zipper 2TM domain, and Protein stabilization
pnp, AIZ31777.1, rnd, AIZ32082.1, AIZ32131.1, rne, AIZ32640.1, AIZ33992.1, AIZ34264.1, rho, rph, rnr -> Mixed, incl. ATP-dependent activity, acting on RNA, and 3 exoribonuclease family, domain 1
AIZ31585.1, AIZ31587.1, AIZ31588.1, AIZ32631.1, AIZ35563.1, AIZ32632.1 -> Mixed, incl. TAM protein secretion complex, and Gluconokinase activity
AIZ32082.1, AIZ32131.1, AIZ32640.1, AIZ33992.1, AIZ34264.1 -> Helicase associated domain (HA2)  Add an annotation, and RNA helicase activity
AIZ33568.1, AIZ33904.1, AIZ33905.1, AIZ33906.1, AIZ33907.1, AIZ33908.1, AIZ33909.1, AIZ34540.1, AIZ34541.1, AIZ34542.1, AIZ34543.1, AIZ34544.1, AIZ34545.1, AIZ34546.1, AIZ34774.1, AIZ34775.1, rlmJ, AIZ35329.1, AIZ35330.1, AIZ35331.1, AIZ35332.1, AIZ35333.1, AIZ35334.1, AIZ35335.1, AIZ35336.1, AIZ35337.1, msbA -> Mixed, incl. Lipopolysaccharide kinase (Kdo/WaaP) family, and Glycosyl transferases group 1
AIZ33568.1, AIZ33904.1, AIZ33905.1, AIZ33906.1, AIZ33907.1, AIZ33908.1, AIZ33909.1, AIZ34540.1, AIZ34541.1, AIZ34542.1, AIZ34543.1, AIZ34544.1, AIZ34545.1, AIZ34546.1, AIZ34774.1, AIZ34775.1, AIZ35337.1, msbA -> Mixed, incl. Lipopolysaccharide kinase (Kdo/WaaP) family, and Lipid A-core heptosyltransferase activity
AIZ33568.1, AIZ34540.1, AIZ34541.1, AIZ34542.1, AIZ34543.1, AIZ34544.1, AIZ34545.1, AIZ34546.1, AIZ34774.1, AIZ34775.1, AIZ35337.1, msbA -> Mixed, incl. Lipopolysaccharide kinase (Kdo/WaaP) family, and Lipid A-core heptosyltransferase activity
AIZ34540.1, AIZ34542.1, AIZ34543.1, AIZ34544.1, AIZ34545.1, AIZ34546.1 -> Lipopolysaccharide kinase (Kdo/WaaP) family, and Lipid A-core heptosyltransferase activity
AIZ33904.1, AIZ33905.1, AIZ33906.1, AIZ33907.1, AIZ33908.1, AIZ33909.1 -> Mixed, incl. Methyltransferase domain, and Lipopolysaccharide kinase (Kdo/WaaP) family
AIZ35329.1, AIZ35330.1, AIZ35331.1, AIZ35332.1, AIZ35333.1, AIZ35334.1, AIZ35335.1, AIZ35336.1 -> Mixed, incl. Glycosyltransferase Family 4, and GlcNAc-PI de-N-acetylase
AIZ35536.1, AIZ32144.1, AIZ32146.1, AIZ35639.1, AIZ35039.1, AIZ35386.1 -> Mixed, incl. Protein of unknown function (DUF454), and Phosphate-starvation-inducible E family
AIZ33643.1, AIZ33644.1, AIZ33645.1, AIZ33742.1, AIZ33743.1 -> Intermembrane phospholipid transfer, and HIT domain
AIZ31584.1, AIZ31626.1, AIZ31627.1, AIZ31628.1, AIZ31885.1, AIZ31886.1, AIZ31887.1, AIZ31888.1, AIZ32214.1, truA, AIZ32219.1, AIZ32320.1, AIZ32396.1, AIZ32397.1, AIZ32881.1, rpoS, rsmI, AIZ33963.1, AIZ33964.1, AIZ33966.1, AIZ34677.1, AIZ34993.1, AIZ35040.1, AIZ35349.1, AIZ35447.1 -> Mostly uncharacterized, incl. HDOD domain, and Positive regulation of single-species biofilm formation
AIZ31584.1, AIZ31626.1, AIZ31627.1, AIZ31628.1, AIZ32214.1, truA, AIZ32219.1, AIZ32320.1, AIZ32396.1, AIZ32397.1, AIZ32881.1, rpoS, AIZ34677.1, AIZ34993.1, AIZ35040.1, AIZ35349.1, AIZ35447.1 -> Mixed, incl. Positive regulation of single-species biofilm formation, and Peptidoglycan binding
AIZ32214.1, truA, AIZ32219.1, AIZ32320.1, AIZ34993.1, AIZ35040.1, AIZ35447.1 -> Mixed, incl. Peptidoglycan binding, and tRNA pseudouridine synthesis
pnp, rnd, rne, rho, rph, rnr -> 3 exoribonuclease family, domain 1, and Cold shock protein domain
AIZ31584.1, AIZ31626.1, AIZ31627.1, AIZ31628.1, AIZ32881.1 -> Mixed, incl. Ami_2, and tRNA-specific adenosine deaminase activity
AIZ31573.1, AIZ31574.1, AIZ31575.1, dksA, AIZ31578.1, sfsA, AIZ34599.1, AIZ34600.1, AIZ34601.1, AIZ34602.1 -> Mixed, incl. NUDIX domain, and Regulation of binding
sfsA, AIZ34599.1, AIZ34600.1, AIZ34601.1, AIZ34602.1 -> Mixed, incl. NUDIX domain, and AsmA-like C-terminal region
AIZ31573.1, AIZ31574.1, AIZ31575.1, dksA, AIZ31578.1 -> Mixed, incl. Regulation of binding, and Negative regulation of single-species biofilm formation on inanimate substrate
AIZ35057.1, AIZ35058.1, AIZ35059.1, AIZ35060.1, AIZ35061.1 -> Protein of unknown function (DUF2388), and Domain of unknown function (DUF1127)
AIZ35504.1, AIZ35505.1, AIZ31612.1, AIZ31613.1, AIZ31614.1, AIZ31615.1, AIZ31616.1, AIZ31717.1, AIZ31826.1, AIZ31861.1, AIZ31862.1, AIZ31908.1, AIZ31968.1, AIZ32005.1, AIZ32086.1, AIZ32273.1, AIZ32288.1, AIZ32310.1, AIZ32313.1, AIZ32428.1, AIZ32680.1, AIZ32742.1, AIZ32760.1, AIZ32761.1, AIZ32762.1, AIZ32763.1, AIZ32764.1, AIZ35573.1, AIZ32778.1, AIZ32847.1, AIZ32998.1, AIZ33011.1, AIZ33254.1, AIZ33255.1, AIZ33256.1, AIZ33293.1, AIZ33294.1, AIZ33395.1, AIZ33421.1, AIZ33502.1, AIZ33832.1, AIZ33932.1, AIZ34163.1, AIZ34164.1, AIZ34165.1, AIZ34263.1, AIZ34295.1, AIZ34382.1, AIZ34478.1, AIZ34488.1, AIZ34596.1, AIZ34638.1, AIZ34670.1, AIZ35153.1, AIZ35179.1, AIZ35246.1, AIZ35361.1 -> Mixed, incl. Porin activity, and Amyloid fibril formation
AIZ31826.1, AIZ32086.1, AIZ32273.1, AIZ32313.1, AIZ32428.1, AIZ32680.1, AIZ32760.1, AIZ32761.1, AIZ32762.1, AIZ32763.1, AIZ32764.1, AIZ35573.1, AIZ32778.1, AIZ32847.1, AIZ32998.1, AIZ33011.1, AIZ33254.1, AIZ33255.1, AIZ33256.1, AIZ33293.1, AIZ33294.1, AIZ33395.1, AIZ33421.1, AIZ33502.1, AIZ33832.1, AIZ33932.1, AIZ34163.1, AIZ34164.1, AIZ34165.1, AIZ34263.1, AIZ34295.1, AIZ34478.1, AIZ34488.1, AIZ34596.1, AIZ34638.1, AIZ34670.1, AIZ35153.1, AIZ35179.1, AIZ35246.1, AIZ35361.1 -> Mixed, incl. Amyloid fibril formation, and Listeria monocytogenes entry into host cells
AIZ31826.1, AIZ32086.1, AIZ32273.1, AIZ32313.1, AIZ32428.1, AIZ32680.1, AIZ32778.1, AIZ32847.1, AIZ33011.1, AIZ33256.1, AIZ33293.1, AIZ33294.1, AIZ33395.1, AIZ33421.1, AIZ33502.1, AIZ33832.1, AIZ33932.1, AIZ34163.1, AIZ34164.1, AIZ34165.1, AIZ34263.1, AIZ34295.1, AIZ34478.1, AIZ34488.1, AIZ34596.1, AIZ34638.1, AIZ35153.1, AIZ35179.1, AIZ35246.1, AIZ35361.1 -> Mostly uncharacterized, incl. Listeria monocytogenes entry into host cells, and Bacterial extracellular solute-binding proteins, family 3
AIZ31826.1, AIZ32086.1, AIZ32428.1, AIZ32680.1, AIZ32778.1, AIZ33011.1, AIZ33256.1, AIZ33293.1, AIZ33294.1, AIZ33421.1, AIZ33502.1, AIZ33832.1, AIZ34163.1, AIZ34164.1, AIZ34165.1, AIZ34263.1, AIZ34295.1, AIZ34478.1, AIZ34488.1, AIZ34638.1, AIZ35153.1, AIZ35246.1, AIZ35361.1 -> Mostly uncharacterized, incl. Listeria monocytogenes entry into host cells, and AAA domain
